MapMan bin: Amino acid metabolism > biosynthesis > glutamate family > glutamate-derived amino acids > arginine > carbamoyl phosphate synthetase heterodimer > small subunit
Species: Avicennia marina
Database: MapMan bin assignment (PLAZA 5.0)
Identifier: 4.1.1.1.2.1.2
Parent bin: Amino acid metabolism > biosynthesis > glutamate family > glutamate-derived amino acids > arginine > carbamoyl phosphate synthetase heterodimer

Genes assigned to this bin (1):
- MSTRG.2686
